# RNA polymerase - Megamonas hypermegale
KEGG pathway mhg03020
Organism: Megamonas hypermegale (Prokaryotes > Bacteria > other Bacillota > Megamonas)
Projected from a reference pathway through KEGG orthologs, so not all of it need apply to this organism.
Class: Genetic Information Processing > Transcription

## Genes
MHY_19160: DNA-directed RNA polymerase subunit beta [K03043; EC 2.7.7.6]
MHY_20210: DNA-directed RNA polymerase, alpha subunit/40 kD subunit [K03040; EC 2.7.7.6]
MHY_10450: DNA-directed RNA polymerase subunit omega [K03060; EC 2.7.7.6]
MHY_18290: DNA-directed RNA polymerase, delta subunit [K03048]
